One subsystem of AGORA2 Rhizobium leguminosarum bv phaseoli CCGM1, a genome-scale metabolic model of Rhizobium leguminosarum bv phaseoli CCGM1, version 2.01: 183 reactions and 31 genes (part 1 of 2).

- 14-methyl-hexa-decanoyl-ACP + Coenzyme A <-> acyl carrier protein + fa12coa,Anteiso-C17:0 CoA Anteisoheptadecanoyl-CoA in the cytosol. 14-methyl-hexa-decanoyl-ACP[acyl-carrier-protein] transferase (EC 2.3.1.180), encoded by RLPCCGM1_RS01775.
- 2-methylbutanoyl-CoA(4-) + acyl carrier protein <-> 2-methylbutanoyl-ACP,2-methylbutyryl-ACP + Coenzyme A in the cytosol. 2-methylbutanoyl-CoA[acyl-carrier-protein] transferase (EC 2.3.1.180), encoded by RLPCCGM1_RS01775.
- 12-methyl-tetra-decanoyl-ACP + Coenzyme A <-> acyl carrier protein + fa4coa,Anteiso-C15:0 CoA Anteisopentadecanoyl-CoA in the cytosol. 12-methyl-tetra-decanoyl-ACP[acyl-carrier-protein] transferase (EC 2.3.1.180), encoded by RLPCCGM1_RS01775.
- acyl carrier protein + isobutyryl-CoA(4-) <-> 2-methylpropionyl-ACP,isobutyryl-ACP + Coenzyme A in the cytosol. 2-methylpropionyl-CoA[acyl-carrier-protein] transferase (EC 2.3.1.180), encoded by RLPCCGM1_RS01775.
- 14-methyl-pentadecanoyl-ACP + Coenzyme A <-> acyl carrier protein + fa6coa,Iso-C16:0 CoA Isohexadecanoyl-CoA in the cytosol. 14-methyl-pentadecanoyl-ACP[acyl-carrier-protein] transferase (EC 2.3.1.180), encoded by RLPCCGM1_RS01775.
- 15-methyl-hexa-decanoyl-ACP + Coenzyme A <-> acyl carrier protein + fa11coa, Iso-C17:0 CoA Isoheptadecanoyl-CoA in the cytosol. 15-methyl-hexa-decanoyl-ACP[acyl-carrier-protein] transferase (EC 2.3.1.180), encoded by RLPCCGM1_RS01775.
- 13-methyl-tetra-decanoyl-ACP + Coenzyme A <-> acyl carrier protein + fa3coa,Iso-C15:0 CoA Isopentadecanoyl-CoA in the cytosol. 13-methyl-tetra-decanoyl-ACP[acyl-carrier-protein] transferase (EC 2.3.1.180), encoded by RLPCCGM1_RS01775.
- 12-methyl-tridecanoyl-ACP + Coenzyme A <-> acyl carrier protein + fa1coa,Iso-C14:0 CoA Isotetradecanoyl-CoA in the cytosol. 12-methyl-tridecanoyl-ACP[acyl-carrier-protein] transferase (EC 2.3.1.180), encoded by RLPCCGM1_RS01775.
- acyl carrier protein + Isovaleryl-CoA <-> 3-methylbutanoyl-ACP,isovaleryl-ACP + Coenzyme A in the cytosol. 3-methylbutanoyl-CoA[acyl-carrier-protein] transferase (EC 2.3.1.180), encoded by RLPCCGM1_RS01775.
- Coenzyme A + Palmitoyl-ACP (n-C16:0ACP) <-> acyl carrier protein + Palmitoyl-CoA (n-C16:0CoA) in the cytosol. hexadecanoyl-ACP[acyl-carrier-protein] transferase (EC 2.3.1.180), encoded by RLPCCGM1_RS01775.
- Coenzyme A + Octadecanoyl-ACP (n-C18:0ACP) <-> acyl carrier protein + Stearoyl-CoA (n-C18:0CoA) in the cytosol. stearyl-ACP[acyl-carrier-protein] transferase (EC 2.3.1.180), encoded by RLPCCGM1_RS01775.
- Coenzyme A + Myristoyl-ACP (n-C14:0ACP) <-> acyl carrier protein + Tetradecanoyl-CoA (n-C14:0CoA) in the cytosol. tetradecanoyl-ACP[acyl-carrier-protein] transferase (EC 2.3.1.180), encoded by RLPCCGM1_RS01775.
- 1-tetradecanoyl-sn-glycerol 3-phosphate + Tetradecanoyl-CoA (n-C14:0CoA) -> Coenzyme A + 1,2-ditetradecanoyl-sn-glycerol 3-phosphate in the cytosol. myristoyl-1-acylglycerol-3-phosphate O-acyltransferase (EC 2.3.1.51), encoded by RLPCCGM1_RS18605 or RLPCCGM1_RS14800.
- CTP + proton + 1,2-ditetradecanoyl-sn-glycerol 3-phosphate -> CDP-1,2-ditetradecanoylglycerol + Diphosphate in the cytosol. CDP-diacylglycerol synthetase (n-C14:0) (EC 2.7.7.41), encoded by RLPCCGM1_RS04555 or RLPCCGM1_RS27895.
- CDP-1,2-ditetradecanoylglycerol + Glycerol 3-phosphate -> CMP + proton + Phosphatidylglycerophosphate (ditetradecanoyl, n-C14:0) in the cytosol. Phosphatidylglycerol synthase (n-C14:0) (EC 2.7.8.5), encoded by RLPCCGM1_RS01920 or RLPCCGM1_RS11390 or RLPCCGM1_RS27905.
- Water + Phosphatidylglycerophosphate (ditetradecanoyl, n-C14:0) -> Phosphatidylglycerol (ditetradecanoyl, n-C14:0) + hydrogenphosphate in the cytosol. phosphatidylglycerol phosphate phosphatase (n-C14:0) (EC 3.1.3.27), encoded by RLPCCGM1_RS16350.
- 2 Phosphatidylglycerol (ditetradecanoyl, n-C14:0) <-> cardiolipin (tetratetradecanoyl, n-C14:0) + Glycerol in the cytosol. myristoyl-cardiolipin synthase (EC 2.7.8.-), encoded by RLPCCGM1_RS24445.
- 2 Phosphatidylglycerol (dihexadecanoyl, n-C16:0) <-> cardiolipin (tetrahexadecanoyl, n-C16:0) + Glycerol in the cytosol. palmitoyl-cardiolipin synthase (EC 2.7.8.-), encoded by RLPCCGM1_RS24445.
- 2 Phosphatidylglycerol (dioctadecanoyl, n-C18:0) <-> cardiolipin (tetraoctadecanoyl, n-C18:0) + Glycerol in the cytosol. stearoyl-cardiolipin synthase (EC 2.7.8.-), encoded by RLPCCGM1_RS24445.
- 2 Phosphatidylglycerol (12-methyl-tetradecanoyl, anteiso-C15) <-> cardiolipin (12-methyl-tetradecanoyl, anteiso-C15) + Glycerol in the cytosol. anteisopentadecanoyl-cardiolipin synthase (EC 2.7.8.-), encoded by RLPCCGM1_RS24445.
- 2 Phosphatidylglycerol (14-methyl-hexadecanoyl, anteiso-C17) <-> cardiolipin (14-methyl-hexadecanoyl, anteiso-C17) + Glycerol in the cytosol. anteisoheptadecanoyl-cardiolipin synthase (EC 2.7.8.-), encoded by RLPCCGM1_RS24445.
- 2 Phosphatidylglycerol (12-methyltridecanoyl, iso-C14) <-> cardiolipin (12-methyl-tridecanoyl, iso-C14) + Glycerol in the cytosol. isotetradecanoyl-cardiolipin synthase (EC 2.7.8.-), encoded by RLPCCGM1_RS24445.
- 2 Phosphatidylglycerol (13-methyltetradecanoyl, iso-C15) <-> cardiolipin (13-methyl-tetradecanoyl, iso-C15) + Glycerol in the cytosol. isopentadecanoyl-cardiolipin synthase (EC 2.7.8.-), encoded by RLPCCGM1_RS24445.
- 2 Phosphatidylglycerol (14-methylpentadecanoyl, iso-C16) <-> cardiolipin (14-methyl-pentadecanoyl, iso-C16) + Glycerol in the cytosol. isohexadecanoyl-cardiolipin synthase (EC 2.7.8.-), encoded by RLPCCGM1_RS24445.
- 2 Phosphatidylglycerol (15-methyl-hexadecanoyl, iso-C17) <-> cardiolipin (15-methyl-hexadecanoyl, iso-C17) + Glycerol in the cytosol. isoheptadecanoyl-cardiolipin synthase (EC 2.7.8.-), encoded by RLPCCGM1_RS24445.
- ATP + Glycerol -> ADP + Glycerol 3-phosphate + proton in the cytosol. Glycerol Kinase (EC 2.7.1.30), encoded by RLPCCGM1_RS11300 or RLPCCGM1_RS27400.
- Dodecanoyl-ACP (n-C12:0ACP) + Glycerol 3-phosphate -> 1-acyl-sn-glycerol 3-phosphate(2-) + acyl carrier protein in the cytosol. glycerol-3-phosphate acyltransferase (C12:0) (EC 2.3.1.15), encoded by RLPCCGM1_RS02240 and RLPCCGM1_RS02795.
- 1-acyl-sn-glycerol 3-phosphate(2-) + Dodecanoyl-ACP (n-C12:0ACP) -> acyl carrier protein + 1,2-didodecanoyl-sn-glycerol 3-phosphate in the cytosol. 1-tetradecanoyl-sn-glycerol 3-phosphate O-acyltransferase (n-C12:0) (EC 2.3.1.51), encoded by RLPCCGM1_RS14800 or RLPCCGM1_RS18605.
- CTP + proton + 1,2-didodecanoyl-sn-glycerol 3-phosphate -> CDP-1,2-didodecanoylglycerol + Diphosphate in the cytosol. CDP-diacylglycerol synthetase (n-C12:0) (EC 2.7.7.41), encoded by RLPCCGM1_RS27895 or RLPCCGM1_RS04555.
- CDP-1,2-didodecanoylglycerol + Glycerol 3-phosphate -> CMP + proton + Phosphatidylglycerophosphate (didodecanoyl, n-C12:0) in the cytosol. Phosphatidylglycerol synthase (n-C12:0) (EC 2.7.8.5), encoded by RLPCCGM1_RS01920 or RLPCCGM1_RS27905 or RLPCCGM1_RS11390.
- Water + Phosphatidylglycerophosphate (didodecanoyl, n-C12:0) -> Phosphatidylglycerol (didodecanoyl, n-C12:0) + hydrogenphosphate in the cytosol. phosphatidylglycerol phosphate phosphatase (n-C14:0) (EC 3.1.3.27), encoded by RLPCCGM1_RS16350.
- CDP-1,2-didodecanoylglycerol + L-serine -> CMP + proton + phosphatidylserine (didodecanoyl, n-C12:0) in the cytosol. Phosphatidylserine syntase (n-C12:0) (EC 2.7.8.8), encoded by RLPCCGM1_RS01630.
- proton + phosphatidylserine (didodecanoyl, n-C12:0) -> Carbon dioxide + phosphatidylethanolamine (didodecanoyl, n-C12:0) in the cytosol. Phosphatidylserine decarboxylase (n-C12:0) (EC 4.1.1.65), encoded by RLPCCGM1_RS01635.
- 1-acyl-sn-glycerol 3-phosphate(2-) + Water -> laurate + Glycerol 3-phosphate + proton in the cytosol. Lysophospholipase L1 (2-acylglycerophosphotidate, n-C12:0) (EC 3.1.1.5), encoded by RLPCCGM1_RS09905 or RLPCCGM1_RS13595.
- Glycerol 3-phosphate + Myristoyl-ACP (n-C14:0ACP) -> 1-tetradecanoyl-sn-glycerol 3-phosphate + acyl carrier protein in the cytosol. glycerol-3-phosphate acyltransferase (C14:0) (EC 2.3.1.15), encoded by RLPCCGM1_RS02240 and RLPCCGM1_RS02795.
- 1-tetradecanoyl-sn-glycerol 3-phosphate + Myristoyl-ACP (n-C14:0ACP) -> acyl carrier protein + 1,2-ditetradecanoyl-sn-glycerol 3-phosphate in the cytosol. 1-tetradecanoyl-sn-glycerol 3-phosphate O-acyltransferase (n-C14:0) (EC 2.3.1.51), encoded by RLPCCGM1_RS14800 or RLPCCGM1_RS18605.
- 1-tetradecanoyl-sn-glycerol 3-phosphate + Water -> Glycerol 3-phosphate + proton + tetradecanoate (n-C14:0) in the cytosol. Lysophospholipase L1 (2-acylglycerophosphotidate, n-C14:0) (EC 3.1.1.5), encoded by RLPCCGM1_RS09905 or RLPCCGM1_RS13595.
- Glycerol 3-phosphate + cis-tetradec-7-enoyl-[acyl-carrier protein] (n-C14:1) -> 1-tetradec-7-enoyl-sn-glycerol 3-phosphate + acyl carrier protein in the cytosol. glycerol-3-phosphate acyltransferase (C14:1) (EC 2.3.1.15), encoded by RLPCCGM1_RS02795 and RLPCCGM1_RS02240.
- 1-tetradec-7-enoyl-sn-glycerol 3-phosphate + cis-tetradec-7-enoyl-[acyl-carrier protein] (n-C14:1) -> acyl carrier protein + 1,2-ditetradec-7-enoyl-sn-glycerol 3-phosphate in the cytosol. 1-tetradec-7-enoyl-sn-glycerol 3-phosphate O-acyltransferase (n-C14:1) (EC 2.3.1.51), encoded by RLPCCGM1_RS18605 or RLPCCGM1_RS14800.
- CTP + proton + 1,2-ditetradec-7-enoyl-sn-glycerol 3-phosphate -> CDP-1,2-ditetradec-7-enoylglycerol + Diphosphate in the cytosol. CDP-diacylglycerol synthetase (n-C14:1) (EC 2.7.7.41), encoded by RLPCCGM1_RS27895 or RLPCCGM1_RS04555.
- CDP-1,2-ditetradec-7-enoylglycerol + Glycerol 3-phosphate -> CMP + proton + Phosphatidylglycerophosphate (ditetradec-7-enoyl, n-C14:1) in the cytosol. Phosphatidylglycerol synthase (n-C14:1) (EC 2.7.8.5), encoded by RLPCCGM1_RS11390 or RLPCCGM1_RS27905 or RLPCCGM1_RS01920.
- Water + Phosphatidylglycerophosphate (ditetradec-7-enoyl, n-C14:1) -> Phosphatidylglycerol (ditetradec-7-enoyl, n-C14:1) + hydrogenphosphate in the cytosol. phosphatidylglycerol phosphate phosphatase (n-C14:1) (EC 3.1.3.27), encoded by RLPCCGM1_RS16350.
- CDP-1,2-ditetradec-7-enoylglycerol + L-serine -> CMP + proton + phosphatidylserine (ditetradec-7-enoyl, n-C14:1) in the cytosol. Phosphatidylserine syntase (n-C14:1) (EC 2.7.8.8), encoded by RLPCCGM1_RS01630.
- proton + phosphatidylserine (ditetradec-7-enoyl, n-C14:1) -> Carbon dioxide + phosphatidylethanolamine (ditetradec-7-enoyl, n-C14:1) in the cytosol. Phosphatidylserine decarboxylase (n-C14:1) (EC 4.1.1.65), encoded by RLPCCGM1_RS01635.
- 1-tetradec-7-enoyl-sn-glycerol 3-phosphate + Water -> Glycerol 3-phosphate + proton + tetradecenoate (n-C14:1) in the cytosol. Lysophospholipase L1 (2-acylglycerophosphotidate, n-C14:1) (EC 3.1.1.5), encoded by RLPCCGM1_RS09905 or RLPCCGM1_RS13595.
- Glycerol 3-phosphate + Palmitoyl-ACP (n-C16:0ACP) -> 1-hexadecanoyl-sn-glycerol 3-phosphate + acyl carrier protein in the cytosol. glycerol-3-phosphate acyltransferase (C16:0) (EC 2.3.1.15), encoded by RLPCCGM1_RS02795 and RLPCCGM1_RS02240.
- 1-hexadecanoyl-sn-glycerol 3-phosphate + Palmitoyl-CoA (n-C16:0CoA) -> Coenzyme A + 1,2-dihexadecanoyl-sn-glycerol 3-phosphate in the cytosol. palmitoyl-1-acylglycerol-3-phosphate O-acyltransferase (EC 2.3.1.51), encoded by RLPCCGM1_RS18605 or RLPCCGM1_RS14800.
- CTP + proton + 1,2-dihexadecanoyl-sn-glycerol 3-phosphate -> CDP-1,2-dihexadecanoylglycerol + Diphosphate in the cytosol. CDP-diacylglycerol synthetase (n-C16:0) (EC 2.7.7.41), encoded by RLPCCGM1_RS04555 or RLPCCGM1_RS27895.
- CDP-1,2-dihexadecanoylglycerol + Glycerol 3-phosphate -> CMP + proton + Phosphatidylglycerophosphate (dihexadecanoyl, n-C16:0) in the cytosol. Phosphatidylglycerol synthase (n-C16:0) (EC 2.7.8.5), encoded by RLPCCGM1_RS27905 or RLPCCGM1_RS11390 or RLPCCGM1_RS01920.
- Water + Phosphatidylglycerophosphate (dihexadecanoyl, n-C16:0) -> Phosphatidylglycerol (dihexadecanoyl, n-C16:0) + hydrogenphosphate in the cytosol. phosphatidylglycerol phosphate phosphatase (n-C16:0) (EC 3.1.3.27), encoded by RLPCCGM1_RS16350.
- CDP-1,2-dihexadecanoylglycerol + L-serine -> CMP + proton + phosphatidylserine (dihexadecanoyl, n-C16:0) in the cytosol. Phosphatidylserine syntase (n-C16:0) (EC 2.7.8.8), encoded by RLPCCGM1_RS01630.
- proton + phosphatidylserine (dihexadecanoyl, n-C16:0) -> Carbon dioxide + phosphatidylethanolamine (dihexadecanoyl, n-C16:0) in the cytosol. Phosphatidylserine decarboxylase (n-C16:0) (EC 4.1.1.65), encoded by RLPCCGM1_RS01635.
- 1-hexadecanoyl-sn-glycerol 3-phosphate + Palmitoyl-ACP (n-C16:0ACP) -> acyl carrier protein + 1,2-dihexadecanoyl-sn-glycerol 3-phosphate in the cytosol. 1-hexadecanoyl-sn-glycerol 3-phosphate O-acyltransferase (n-C16:0) (EC 2.3.1.51), encoded by RLPCCGM1_RS18605 or RLPCCGM1_RS14800.
- 1-hexadecanoyl-sn-glycerol 3-phosphate + Water -> Glycerol 3-phosphate + proton + Hexadecanoate (n-C16:0) in the cytosol. Lysophospholipase L1 (2-acylglycerophosphotidate, n-C16:0) (EC 3.1.1.5), encoded by RLPCCGM1_RS09905 or RLPCCGM1_RS13595.
- Glycerol 3-phosphate + cis-hexadec-9-enoyl-[acyl-carrier protein] (n-C16:1) -> 1-hexadec-9-enoyl-sn-glycerol 3-phosphate + acyl carrier protein in the cytosol. glycerol-3-phosphate acyltransferase (C16:1) (EC 2.3.1.15), encoded by RLPCCGM1_RS02795 and RLPCCGM1_RS02240.
- 1-hexadec-9-enoyl-sn-glycerol 3-phosphate + cis-hexadec-9-enoyl-[acyl-carrier protein] (n-C16:1) -> acyl carrier protein + 1,2-dihexadec-9-enoyl-sn-glycerol 3-phosphate in the cytosol. 1-hexadec-7-enoyl-sn-glycerol 3-phosphate O-acyltransferase (n-C16:1) (EC 2.3.1.51), encoded by RLPCCGM1_RS14800 or RLPCCGM1_RS18605.
- CTP + proton + 1,2-dihexadec-9-enoyl-sn-glycerol 3-phosphate -> CDP-1,2-dihexadec-9-enoylglycerol + Diphosphate in the cytosol. CDP-diacylglycerol synthetase (n-C16:1) (EC 2.7.7.41), encoded by RLPCCGM1_RS04555 or RLPCCGM1_RS27895.
- CDP-1,2-dihexadec-9-enoylglycerol + Glycerol 3-phosphate -> CMP + proton + Phosphatidylglycerophosphate (dihexadec-9-enoyl, n-C16:1) in the cytosol. Phosphatidylglycerol synthase (n-C16:1) (EC 2.7.8.5), encoded by RLPCCGM1_RS27905 or RLPCCGM1_RS11390 or RLPCCGM1_RS01920.
- Water + Phosphatidylglycerophosphate (dihexadec-9-enoyl, n-C16:1) -> Phosphatidylglycerol (dihexadec-9-enoyl, n-C16:1) + hydrogenphosphate in the cytosol. phosphatidylglycerol phosphate phosphatase (n-C16:1) (EC 3.1.3.27), encoded by RLPCCGM1_RS16350.
- CDP-1,2-dihexadec-9-enoylglycerol + L-serine -> CMP + proton + phosphatidylserine (dihexadec-9-enoyl, n-C16:1) in the cytosol. Phosphatidylserine syntase (n-C16:1) (EC 2.7.8.8), encoded by RLPCCGM1_RS01630.
- proton + phosphatidylserine (dihexadec-9-enoyl, n-C16:1) -> Carbon dioxide + phosphatidylethanolamine (dihexadec-9enoyl, n-C16:1) in the cytosol. Phosphatidylserine decarboxylase (n-C16:1) (EC 4.1.1.65), encoded by RLPCCGM1_RS01635.
- 1-hexadec-9-enoyl-sn-glycerol 3-phosphate + Water -> Glycerol 3-phosphate + proton + Hexadecenoate (n-C16:1) in the cytosol. Lysophospholipase L1 (2-acylglycerophosphotidate, n-C16:1) (EC 3.1.1.5), encoded by RLPCCGM1_RS09905 or RLPCCGM1_RS13595.
- Glycerol 3-phosphate + Octadecanoyl-ACP (n-C18:0ACP) -> 1-octadecanoyl-sn-glycerol 3-phosphate + acyl carrier protein in the cytosol. glycerol-3-phosphate acyltransferase (C18:0) (EC 2.3.1.15), encoded by RLPCCGM1_RS02240 and RLPCCGM1_RS02795.
- 1-octadecanoyl-sn-glycerol 3-phosphate + Stearoyl-CoA (n-C18:0CoA) -> Coenzyme A + 1,2-dioctadecanoyl-sn-glycerol 3-phosphate in the cytosol. stearoyl-1-acylglycerol-3-phosphate O-acyltransferase (EC 2.3.1.51), encoded by RLPCCGM1_RS18605 or RLPCCGM1_RS14800.
- CTP + proton + 1,2-dioctadecanoyl-sn-glycerol 3-phosphate -> CDP-1,2-dioctadecanoylglycerol + Diphosphate in the cytosol. CDP-diacylglycerol synthetase (n-C18:0) (EC 2.7.7.41), encoded by RLPCCGM1_RS27895 or RLPCCGM1_RS04555.
- CDP-1,2-dioctadecanoylglycerol + Glycerol 3-phosphate -> CMP + proton + Phosphatidylglycerophosphate (dioctadecanoyl, n-C18:0) in the cytosol. Phosphatidylglycerol synthase (n-C18:0) (EC 2.7.8.5), encoded by RLPCCGM1_RS11390 or RLPCCGM1_RS27905 or RLPCCGM1_RS01920.
- Water + Phosphatidylglycerophosphate (dioctadecanoyl, n-C18:0) -> Phosphatidylglycerol (dioctadecanoyl, n-C18:0) + hydrogenphosphate in the cytosol. phosphatidylglycerol phosphate phosphatase (n-C18:0) (EC 3.1.3.27), encoded by RLPCCGM1_RS16350.
- CDP-1,2-dioctadecanoylglycerol + L-serine -> CMP + proton + phosphatidylserine (dioctadecanoyl, n-C18:0) in the cytosol. Phosphatidylserine syntase (n-C18:0) (EC 2.7.8.8), encoded by RLPCCGM1_RS01630.
- proton + phosphatidylserine (dioctadecanoyl, n-C18:0) -> Carbon dioxide + phosphatidylethanolamine (dioctadecanoyl, n-C18:0) in the cytosol. Phosphatidylserine decarboxylase (n-C18:0) (EC 4.1.1.65), encoded by RLPCCGM1_RS01635.
- 1-octadecanoyl-sn-glycerol 3-phosphate + Octadecanoyl-ACP (n-C18:0ACP) -> acyl carrier protein + 1,2-dioctadecanoyl-sn-glycerol 3-phosphate in the cytosol. 1-octadecanoyl-sn-glycerol 3-phosphate O-acyltransferase (n-C18:0) (EC 2.3.1.51), encoded by RLPCCGM1_RS18605 or RLPCCGM1_RS14800.
- 1-octadecanoyl-sn-glycerol 3-phosphate + Water -> Glycerol 3-phosphate + proton + octadecanoate (n-C18:0) in the cytosol. Lysophospholipase L1 (2-acylglycerophosphotidate, n-C18:0) (EC 3.1.1.5), encoded by RLPCCGM1_RS09905 or RLPCCGM1_RS13595.
- Glycerol 3-phosphate + cis-octadec-11-enoyl-[acyl-carrier protein] (n-C18:1) -> 1-octadec-11-enoyl-sn-glycerol 3-phosphate + acyl carrier protein in the cytosol. glycerol-3-phosphate acyltransferase (C18:1) (EC 2.3.1.15), encoded by RLPCCGM1_RS02240 and RLPCCGM1_RS02795.
- 1-octadec-11-enoyl-sn-glycerol 3-phosphate + cis-octadec-11-enoyl-[acyl-carrier protein] (n-C18:1) -> acyl carrier protein + 1,2-dioctadec-11-enoyl-sn-glycerol 3-phosphate in the cytosol. 1-octadec-7-enoyl-sn-glycerol 3-phosphate O-acyltransferase (n-C18:1) (EC 2.3.1.51), encoded by RLPCCGM1_RS18605 or RLPCCGM1_RS14800.
- CTP + proton + 1,2-dioctadec-11-enoyl-sn-glycerol 3-phosphate -> CDP-1,2-dioctadec-11-enoylglycerol + Diphosphate in the cytosol. CDP-diacylglycerol synthetase (n-C18:1) (EC 2.7.7.41), encoded by RLPCCGM1_RS04555 or RLPCCGM1_RS27895.
- CDP-1,2-dioctadec-11-enoylglycerol + Glycerol 3-phosphate -> CMP + proton + Phosphatidylglycerophosphate (dioctadec-11-enoyl, n-C18:1) in the cytosol. Phosphatidylglycerol synthase (n-C18:1) (EC 2.7.8.5), encoded by RLPCCGM1_RS27905 or RLPCCGM1_RS11390 or RLPCCGM1_RS01920.
- Water + Phosphatidylglycerophosphate (dioctadec-11-enoyl, n-C18:1) -> Phosphatidylglycerol (dioctadec-11-enoyl, n-C18:1) + hydrogenphosphate in the cytosol. phosphatidylglycerol phosphate phosphatase (n-C18:1) (EC 3.1.3.27), encoded by RLPCCGM1_RS16350.
- CDP-1,2-dioctadec-11-enoylglycerol + L-serine -> CMP + proton + phosphatidylserine (dioctadec-11-enoyl, n-C18:1) in the cytosol. Phosphatidylserine syntase (n-C18:1) (EC 2.7.8.8), encoded by RLPCCGM1_RS01630.
- proton + phosphatidylserine (dioctadec-11-enoyl, n-C18:1) -> Carbon dioxide + phosphatidylethanolamine (dioctadec-11-enoyl, n-C18:1) in the cytosol. Phosphatidylserine decarboxylase (n-C18:1) (EC 4.1.1.65), encoded by RLPCCGM1_RS01635.
- 1-octadec-11-enoyl-sn-glycerol 3-phosphate + Water -> Glycerol 3-phosphate + proton + octadecenoate (n-C18:1) in the cytosol. Lysophospholipase L1 (2-acylglycerophosphotidate, n-C18:1) (EC 3.1.1.5), encoded by RLPCCGM1_RS09905 or RLPCCGM1_RS13595.
- fa4coa,Anteiso-C15:0 CoA Anteisopentadecanoyl-CoA + Glycerol 3-phosphate + proton -> 1-anteisopentadecanoyl-sn-glycerol 3-phosphate (12-methyl-tetradecanoyl, anteiso-C15) + Coenzyme A in the cytosol. anteisopentadecanoyl-glycerol-3-phosphate O-acyltransferase (EC 2.3.1.15), encoded by RLPCCGM1_RS02795 and RLPCCGM1_RS02240.
- 1-anteisopentadecanoyl-sn-glycerol 3-phosphate (12-methyl-tetradecanoyl, anteiso-C15) + fa4coa,Anteiso-C15:0 CoA Anteisopentadecanoyl-CoA -> Coenzyme A + proton + 1,2-dianteisopentadecanoyl-sn-glycerol 3-phosphate (12-methyl-tetradecanoyl, anteiso-C15) in the cytosol. anteisopentadecanoyl-1-acylglycerol-3-phosphate O-acyltransferase (EC 2.3.1.51), encoded by RLPCCGM1_RS14800 or RLPCCGM1_RS18605.
- CTP + proton + 1,2-dianteisopentadecanoyl-sn-glycerol 3-phosphate (12-methyl-tetradecanoyl, anteiso-C15) -> CDP-1,2-dianteisopentadecanoylglycerol (12-methyl-tetradecanoyl, anteiso-C15) + Diphosphate in the cytosol. anteisopentadecanoyl-phosphatidate cytidylyltransferase (EC 2.7.7.41), encoded by RLPCCGM1_RS04555 or RLPCCGM1_RS27895.
- CDP-1,2-dianteisopentadecanoylglycerol (12-methyl-tetradecanoyl, anteiso-C15) + Glycerol 3-phosphate -> CMP + proton + Phosphatidylglycerophosphate (12-methyl-tetradecanoyl, anteiso-C15) in the cytosol. anteisopentadecanoyl-CDPdiacylglycerolsn-glycerol-3-phosphate 3-phosphatidyltransferase (EC 2.7.8.5), encoded by RLPCCGM1_RS01920 or RLPCCGM1_RS27905 or RLPCCGM1_RS11390.
- Water + Phosphatidylglycerophosphate (12-methyl-tetradecanoyl, anteiso-C15) -> Phosphatidylglycerol (12-methyl-tetradecanoyl, anteiso-C15) + hydrogenphosphate in the cytosol. anteisopentadecanoyl-Phosphatidylglycerophosphate phosphohydrolase (EC 3.1.3.27), encoded by RLPCCGM1_RS16350.
- CDP-1,2-dianteisopentadecanoylglycerol (12-methyl-tetradecanoyl, anteiso-C15) + L-serine -> CMP + proton + Phosphatidylserine (12-methyl-tetradecanoyl, anteiso-C15) in the cytosol. anteisopentadecanoyl-CDPdiacylglycerol-serine O-phosphatidyltransferase (EC 2.7.8.8), encoded by RLPCCGM1_RS01630.
- proton + Phosphatidylserine (12-methyl-tetradecanoyl, anteiso-C15) -> Carbon dioxide + Phosphatidylethanolamine (12-methyl-tetradecanoyl, anteiso-C15) in the cytosol. anteisopentadecanoyl-phosphatidylserine decarboxylase (EC 4.1.1.65), encoded by RLPCCGM1_RS01635.
- fa12coa,Anteiso-C17:0 CoA Anteisoheptadecanoyl-CoA + Glycerol 3-phosphate -> 1-anteisoheptadecanoyl-sn-glycerol 3-phosphate (14-methyl-hexadecanoyl, anteiso-C17) + Coenzyme A in the cytosol. anteisoheptadecanoyl-glycerol-3-phosphate O-acyltransferase (EC 2.3.1.15), encoded by RLPCCGM1_RS02240 and RLPCCGM1_RS02795.
- 1-anteisoheptadecanoyl-sn-glycerol 3-phosphate (14-methyl-hexadecanoyl, anteiso-C17) + fa12coa,Anteiso-C17:0 CoA Anteisoheptadecanoyl-CoA -> Coenzyme A + 1,2-dianteisoheptadecanoyl-sn-glycerol 3-phosphate (14-methyl-hexadecanoyl, anteiso-C17) in the cytosol. anteisoheptadecanoyl-1-acylglycerol-3-phosphate O-acyltransferase (EC 2.3.1.51), encoded by RLPCCGM1_RS18605 or RLPCCGM1_RS14800.
- CTP + proton + 1,2-dianteisoheptadecanoyl-sn-glycerol 3-phosphate (14-methyl-hexadecanoyl, anteiso-C17) -> CDP-1,2-dianteisoheptadecanoylglycerol (14-methyl-hexadecanoyl, anteiso-C17) + Diphosphate in the cytosol. anteisoheptadecanoyl-phosphatidate cytidylyltransferase (EC 2.7.7.41), encoded by RLPCCGM1_RS27895 or RLPCCGM1_RS04555.
- CDP-1,2-dianteisoheptadecanoylglycerol (14-methyl-hexadecanoyl, anteiso-C17) + Glycerol 3-phosphate -> CMP + proton + Phosphatidylglycerophosphate (14-methyl-hexadecanoyl, anteiso-C17) in the cytosol. anteisoheptadecanoyl-CDPdiacylglycerolsn-glycerol-3-phosphate 3-phosphatidyltransferase (EC 2.7.8.5), encoded by RLPCCGM1_RS27905 or RLPCCGM1_RS11390 or RLPCCGM1_RS01920.
- Water + Phosphatidylglycerophosphate (14-methyl-hexadecanoyl, anteiso-C17) -> Phosphatidylglycerol (14-methyl-hexadecanoyl, anteiso-C17) + hydrogenphosphate in the cytosol. anteisoheptadecanoyl-Phosphatidylglycerophosphate phosphohydrolase (EC 3.1.3.27), encoded by RLPCCGM1_RS16350.
- CDP-1,2-dianteisoheptadecanoylglycerol (14-methyl-hexadecanoyl, anteiso-C17) + L-serine -> CMP + proton + Phosphatidylserine (14-methyl-hexadecanoyl, anteiso-C17) in the cytosol. anteisoheptadecanoyl-CDPdiacylglycerol-serine O-phosphatidyltransferase (EC 2.7.8.8), encoded by RLPCCGM1_RS01630.
- proton + Phosphatidylserine (14-methyl-hexadecanoyl, anteiso-C17) -> Carbon dioxide + Phosphatidylethanolamine (14-methyl-hexadecanoyl, anteiso-C17) in the cytosol. anteisoheptadecanoyl-phosphatidylserine decarboxylase (EC 4.1.1.65), encoded by RLPCCGM1_RS01635.
- Glycerol 3-phosphate + proton + fa1coa,Iso-C14:0 CoA Isotetradecanoyl-CoA -> 1-isotetradecanoyl-sn-glycerol 3-phosphate (12-methyl-tridecanoyl, iso-C14) + Coenzyme A in the cytosol. isotetradecanoyl-glycerol-3-phosphate O-acyltransferase (EC 2.3.1.15), encoded by RLPCCGM1_RS02795 and RLPCCGM1_RS02240.

Subsystem: Glycerophospholipid metabolism